One subsystem of EMBL GEMs Chromobacterium amazonense DSM 26508, a genome-scale metabolic model of Chromobacterium amazonense DSM 26508: 75 reactions and 73 genes.
The model file names no subsystems; reactions are grouped by the subsystem or pathway that their identifiers have in BiGG, VMH, KEGG or MetaCyc, so a group may be only a fragment of its pathway.

- H+ [extracellular space] + 2-Phosphoglycolate [extracellular space] ⇌ 2-Phosphoglycolate [cytosol] + H+ [cytosol]. 2 Phosphoglycolate transport inout via proton symport, no gene assigned.
- 3'-AMP [extracellular space] + H+ [extracellular space] ⇌ H+ [cytosol] + 3'-AMP [cytosol]. 3  AMP transport inout via proton symport, no gene assigned.
- 3'-cmp [extracellular space] + H+ [extracellular space] ⇌ H+ [cytosol] + 3'-cmp [cytosol]. 3  CMP transport in via proton symport, no gene assigned.
- 3'-GMP [extracellular space] + H+ [extracellular space] ⇌ H+ [cytosol] + 3'-GMP [cytosol]. Guanosine 3  phsophate transport inout via proton symport, no gene assigned.
- 3'-UMP [extracellular space] + H+ [extracellular space] ⇌ H+ [cytosol] + 3'-UMP [cytosol]. 3  UMP transport in via proton symport, no gene assigned.
- 5-Methylthio-D-ribose [extracellular space] + H+ [extracellular space] ⇌ 5-Methylthio-D-ribose [cytosol] + H+ [cytosol]. 5 Methylthio D ribose transport inout via proton symport, no gene assigned.
- 4-Aminobenzoate [extracellular space] ⇌ 4-Aminobenzoate [cytosol]. 4 aminobenzoate extracellular to cytosol, no gene assigned.
- Phosphoenolpyruvate [cytosol] + N-Acetyl-D-glucosamine [extracellular space] → N-Acetyl-D-glucosamine 6-phosphate [cytosol] + Pyruvate [cytosol]. N-Acetyl-D-glucosamine transport via PEP:Pyr PTS, encoded by WP_043629502.1 and WP_071109760.1 and WP_071109915.1.
- Adenosine [extracellular space] + H+ [extracellular space] → Adenosine [cytosol] + H+ [cytosol]. Adenosine transport in via proton symport, encoded by WP_071108287.1 or WP_071108513.1.
- L-Arabinose [extracellular space] + H+ [extracellular space] ⇌ L-Arabinose [cytosol] + H+ [cytosol]. L-arabinose transport via proton symport, encoded by WP_071110179.1.
- L-Aspartate [extracellular space] + H+ [extracellular space] ⇌ L-Aspartate [cytosol] + H+ [cytosol]. L aspartate reversible transport via proton symport, encoded by WP_071109358.1.
- Calcium [cytosol] + H+ [extracellular space] ⇌ H+ [cytosol] + Calcium [extracellular space]. Calcium transport inout via proton antiporter, encoded by WP_071108874.1.
- Citrate [extracellular space] + H+ [extracellular space] + Nickel [extracellular space] → Citrate [cytosol] + H+ [cytosol] + Nickel [cytosol]. Citrate transport in via Ni complex, no gene assigned.
- Co2+ [cytosol] ⇌ Co2+ [extracellular space]. Cobalt (Co+2) transport via diffusion (extracellular to cytoplasm), encoded by WP_043629953.1.
- H+ [extracellular space] + Chromate [cytosol] → H+ [cytosol] + Chromate [extracellular space]. Chromate transport out via proton antiport, encoded by WP_071109203.1.
- ATP [cytosol] + Cu2+ [cytosol] + H2O [cytosol] → ADP [cytosol] + H+ [cytosol] + Phosphate [cytosol] + Cu2+ [extracellular space]. Copper export via ATPase (EC 3.6.3.4), encoded by WP_043629958.1 or WP_071110347.1.
- Cytidine [extracellular space] + H+ [extracellular space] → Cytidine [cytosol] + H+ [cytosol]. Cytidine transport in via proton symport, encoded by WP_071108287.1 or WP_071108513.1.
- D-Alanine [extracellular space] + H+ [extracellular space] ⇌ D-Alanine [cytosol] + H+ [cytosol]. D-alanine transport via proton symport, encoded by WP_071108897.1 or WP_071109326.1.
- ATP [cytosol] + H2O [cytosol] + Fe2+ [extracellular space] → ADP [cytosol] + Fe2+ [cytosol] + H+ [cytosol] + Phosphate [cytosol]. Iron (II) transport via ABC system, encoded by WP_071109933.1 or WP_071110053.1.
- H+ [extracellular space] + Folate [extracellular space] ⇌ H+ [cytosol] + Folate [cytosol]. Folate transport via proton simport, no gene assigned.
- Phosphoenolpyruvate [cytosol] + D-Fructose [extracellular space] → D-Fructose 1-phosphate [cytosol] + Pyruvate [cytosol]. D-fructose transport via PEP:Pyr PTS, encoded by WP_071108237.1 or WP_071109014.1 or (WP_071108418.1 and WP_071110003.1) or (WP_043629502.1 and WP_071109014.1 and WP_071109915.1).
- Fumarate [extracellular space] + H+ [extracellular space] ⇌ Fumarate [cytosol] + H+ [cytosol]. Fumarate reversible transport via symport, encoded by WP_071109358.1.
- D-Galacturonate [extracellular space] + H+ [extracellular space] ⇌ D-Galacturonate [cytosol] + H+ [cytosol]. D-galacturonate transport via proton symport, reversible, encoded by WP_071110480.1.
- D-Gluconate [extracellular space] + H+ [extracellular space] ⇌ D-Gluconate [cytosol] + H+ [cytosol]. D-gluconate transport via proton symport, reversible, no gene assigned.
- D-Glucuronate [extracellular space] + H+ [extracellular space] ⇌ D-Glucuronate [cytosol] + H+ [cytosol]. D-glucuronate transport via proton symport, reversible, encoded by WP_071110480.1.
- ATP [cytosol] + H2O [cytosol] + L-Glutamine [extracellular space] → ADP [cytosol] + L-Glutamine [cytosol] + H+ [cytosol] + Phosphate [cytosol]. L-glutamine transport via ABC system (EC 3.6.3.21), encoded by WP_043622592.1 and WP_071108365.1 and WP_071108366.1.
- L-Glutamate [extracellular space] + H+ [extracellular space] ⇌ L-Glutamate [cytosol] + H+ [cytosol]. L glutamate transport via proton symport  reversible, encoded by WP_071109358.1.
- L-Glutamate [extracellular space] + Sodium [extracellular space] → L-Glutamate [cytosol] + Sodium [cytosol]. Na+/glutamate symport, encoded by WP_043628246.1 or WP_071109358.1.
- Glycine betaine [extracellular space] + H+ [extracellular space] ⇌ Glycine betaine [cytosol] + H+ [cytosol]. Glycine betaine transport via proton symport, reversible, encoded by WP_071108668.1.
- ATP [cytosol] + H2O [cytosol] + Glycerol 3-phosphate [extracellular space] → ADP [cytosol] + Glycerol 3-phosphate [cytosol] + H+ [cytosol] + Phosphate [cytosol]. Sn-Glycerol 3-phosphate transport via ABC system (EC 3.6.3.20), encoded by WP_071109321.1 and WP_071109322.1 and WP_071109323.1 and WP_071109324.1.
- Glycerol [extracellular space] → Glycerol [cytosol]. Glycerol transport via uniport (facilitated diffusion), encoded by WP_071110728.1.
- H+ [extracellular space] + Hexadecanoate (n-C16:0) [extracellular space] → H+ [cytosol] + Hexadecanoate (n-C16:0) [cytosol]. Hexadecanoate transport via proton symport, encoded by WP_071110465.1.
- H+ [periplasm] + Hexadecanoate (n-C16:0) [periplasm] → H+ [cytosol] + Hexadecanoate (n-C16:0) [cytosol]. Hexadecanoate transport via proton symport, encoded by WP_071110465.1 or WP_083340792.1 or WP_083340796.1.
- ATP [cytosol] + H2O [cytosol] + L-Histidine [extracellular space] → ADP [cytosol] + H+ [cytosol] + L-Histidine [cytosol] + Phosphate [cytosol]. L-histidine transport via ABC system (EC 3.6.3.21), encoded by WP_043621118.1 and WP_043621120.1 and WP_071109934.1 and WP_071109935.1.
- H+ [extracellular space] + L-Histidine [extracellular space] ⇌ H+ [cytosol] + L-Histidine [cytosol]. L histidine reversible transport via proton symport, encoded by WP_071108708.1.
- H+ [extracellular space] + L-Isoleucine [extracellular space] ⇌ H+ [cytosol] + L-Isoleucine [cytosol]. L isoleucine reversible transport via proton symport, encoded by WP_071108484.1.
- Potassium [extracellular space] → Potassium [cytosol]. Potassium transport via uniport (facilitated diffusion), encoded by WP_071108206.1.
- H+ [extracellular space] + L-Leucine [extracellular space] ⇌ H+ [cytosol] + L-Leucine [cytosol]. L leucine reversible transport via proton symport, encoded by WP_071108484.1.
- L-Leucine [periplasm] + Sodium [periplasm] ⇌ L-Leucine [cytosol] + Sodium [cytosol]. L-leucine transport in via sodium symport, encoded by WP_071108484.1.
- L-Lysine [cytosol] + H+ [extracellular space] → H+ [cytosol] + L-Lysine [extracellular space]. L lysine transport out via proton antiport reversible, encoded by WP_071110045.1.
- H+ [extracellular space] + L-Malate [extracellular space] ⇌ H+ [cytosol] + L-Malate [cytosol]. L malate reversible transport via proton symport, encoded by WP_071109358.1.
- H+ [periplasm] + L-Malate [periplasm] ⇌ H+ [cytosol] + L-Malate [cytosol]. Malate transport via diffusion (periplasm to cytosol), no gene assigned.
- Phosphoenolpyruvate [cytosol] + D-Mannose [extracellular space] → D-Mannose 6-phosphate [cytosol] + Pyruvate [cytosol]. D-mannose transport via PEP:Pyr PTS, encoded by WP_071108237.1.
- ATP [cytosol] + H2O [cytosol] + L-Methionine [extracellular space] → ADP [cytosol] + H+ [cytosol] + L-Methionine [cytosol] + Phosphate [cytosol]. L-methionine transport via ABC system, encoded by WP_043629160.1 and WP_052247019.1 and WP_071108870.1.
- Magnesium [extracellular space] → Magnesium [cytosol]. Magnesium transport in/out via permease (no H+), encoded by WP_043629953.1 or WP_071108220.1.
- H+ [extracellular space] + Mn2+ [extracellular space] → H+ [cytosol] + Mn2+ [cytosol]. Manganese transport in via proton symport, encoded by WP_071109028.1 or WP_071109099.1.
- Sodium [cytosol] + 2 H+ [extracellular space] → 2 H+ [cytosol] + Sodium [extracellular space]. Sodium proton antiporter (H:NA is 2), encoded by WP_043626806.1.
- H+ [periplasm] + Undecaprenyl diphosphate galactose-rhamnose-mannose-abequose-acetyl [cytosol] → H+ [cytosol] + Undecaprenyl diphosphate galactose-rhamnose-mannose-abequose-acetyl [periplasm]. O-antigen unit (O5) translocase, no gene assigned.
- Undecaprenyl diphosphate galactose-rhamnose-mannose-abequose-acetyl [periplasm] → Undecaprenyl diphosphate galactose-rhamnose-mannose-abequose-acetyl [extracellular space]. O-antigen unit (O5) translocase, no gene assigned.
- H+ [extracellular space] + Octadecanoate (n-C18:0) [extracellular space] → H+ [cytosol] + Octadecanoate (n-C18:0) [cytosol]. Octadecanoate transport via proton symport, encoded by WP_071110465.1.
- H+ [periplasm] + Octadecanoate (n-C18:0) [periplasm] → H+ [cytosol] + Octadecanoate (n-C18:0) [cytosol]. Octadecanoate transport via proton symport, encoded by WP_071110835.1.
- H+ [periplasm] + Octadecenoate (n-C18:1) [periplasm] → H+ [cytosol] + Octadecenoate (n-C18:1) [cytosol]. Octadecenoate transport via proton symport, encoded by WP_071110835.1.
- H+ [extracellular space] + L-Phenylalanine [extracellular space] ⇌ H+ [cytosol] + L-Phenylalanine [cytosol]. L phenylalanine reversible transport via proton symport, encoded by WP_071108708.1.
- ATP [cytosol] + H2O [cytosol] + Phosphate [extracellular space] → ADP [cytosol] + H+ [cytosol] + 2 Phosphate [cytosol]. Phosphate transport via ABC system (EC 3.6.3.27), encoded by WP_043623657.1 and WP_043623659.1 and WP_043623724.1 and WP_043623727.1.
- ATP [cytosol] + H2O [cytosol] + Putrescine [extracellular space] → ADP [cytosol] + H+ [cytosol] + Phosphate [cytosol] + Putrescine [cytosol]. Putrescine transport via ABC system (EC 3.6.3.31), encoded by (WP_052247004.1 and WP_071110402.1 and WP_071110403.1 and WP_083340993.1) or (WP_071109300.1 and WP_071109301.1 and WP_071109480.1 and WP_071110924.1).
- Putrescine [cytosol] + Agmatine [periplasm] ⇌ Agmatine [cytosol] + Putrescine [periplasm]. Agmatine/putrescine antiporter (periplasm), no gene assigned.
- H+ [extracellular space] + L-Serine [extracellular space] ⇌ H+ [cytosol] + L-Serine [cytosol]. L serine reversible transport via proton symport, encoded by WP_071110247.1.
- H+ [extracellular space] + Shikimate [extracellular space] ⇌ H+ [cytosol] + Shikimate [cytosol]. SKMt2, encoded by WP_071108157.1.
- H+ [extracellular space] + Sulfate [extracellular space] → H+ [cytosol] + Sulfate [cytosol]. Sulfate transport in via proton symport, encoded by WP_071110854.1.
- ATP [cytosol] + H2O [cytosol] + Spermidine [extracellular space] → ADP [cytosol] + H+ [cytosol] + Phosphate [cytosol] + Spermidine [cytosol]. Spermidine transport via ABC system (EC 3.6.3.31), encoded by WP_071109300.1 and WP_071109301.1 and WP_071109480.1 and WP_071110924.1.
- Sulfur [extracellular space] ⇌ Sulfur [cytosol]. Sulfur diffusion, spontaneous (no gene).
- H+ [cytosol] + Succinate [cytosol] → H+ [extracellular space] + Succinate [extracellular space]. Succinate efflux via proton symport, encoded by WP_071110889.1.
- H+ [extracellular space] + Thymidine [extracellular space] → H+ [cytosol] + Thymidine [cytosol]. Thymidine transport in via proton symport, encoded by WP_071108287.1 or WP_071108513.1.
- H+ [extracellular space] + Thymine [extracellular space] ⇌ H+ [cytosol] + Thymine [cytosol]. Thymine transport inout via proton symport, no gene assigned.
- Phosphoenolpyruvate [cytosol] + Trehalose [extracellular space] → Pyruvate [cytosol] + Alpha,alpha'-Trehalose 6-phosphate [cytosol]. Trehalose transport via PEP:Pyr PTS (EC 2.7.1.69), encoded by WP_043629502.1 and WP_071109038.1 and WP_071109915.1.
- H+ [extracellular space] + L-Tryptophan [extracellular space] ⇌ H+ [cytosol] + L-Tryptophan [cytosol]. L tryptophan reversible transport via proton symport, encoded by WP_071108708.1.
- H+ [extracellular space] + Tetradecanoate (n-C14:0) [extracellular space] → H+ [cytosol] + Tetradecanoate (n-C14:0) [cytosol]. Tetradecanoate transport via proton symport, encoded by WP_071110465.1.
- H+ [extracellular space] + L-Tyrosine [extracellular space] ⇌ H+ [cytosol] + L-Tyrosine [cytosol]. L tyrosine reversible transport via proton symport, encoded by WP_071108708.1.
- H+ [extracellular space] + Uracil [extracellular space] → H+ [cytosol] + Uracil [cytosol]. Uracil transport in via proton symport, encoded by WP_071109350.1.
- H+ [extracellular space] + Urate [extracellular space] ⇌ H+ [cytosol] + Urate [cytosol]. Urate permease, no gene assigned.
- H+ [extracellular space] + L-Valine [extracellular space] ⇌ H+ [cytosol] + L-Valine [cytosol]. L valine reversible transport via proton symport, encoded by WP_071108484.1.
- H+ [extracellular space] + Nitrite [extracellular space] ⇌ H+ [cytosol] + Nitrite [cytosol]. Nitrite transport in via proton symport, reversible, encoded by WP_083340990.1.
- Nitrite [cytosol] + H+ [extracellular space] → H+ [cytosol] + Nitrite [extracellular space]. Nitrite transport out via proton antiport, encoded by WP_083340990.1.
- ATP [cytosol] + H2O [cytosol] + D-Ribose [extracellular space] → ADP [cytosol] + H+ [cytosol] + Phosphate [cytosol] + D-Ribose [cytosol]. D-ribose transport via ABC system (EC 3.6.3.17), encoded by WP_043622482.1 and WP_071108393.1 and WP_071108394.1 and WP_071108395.1.
- ATP [cytosol] + H2O [cytosol] + D-Ribose [cytosol] → ADP [cytosol] + H+ [cytosol] + Phosphate [cytosol] + D-Ribose [extracellular space]. D ribose transport out via ABC system, encoded by WP_043622482.1 and WP_071108393.1 and WP_071108394.1 and WP_071108395.1.

Subsystem: Transport